Organism: Mastigocoleus testarum BC008. Proteins placed by automatic annotation (unreviewed entries).

Sub-pathway: protoheme from protoporphyrin-IX
Step 1 of 1: protoporphyrin ferrochelatase (EC 4.98.1.1); coproporphyrin ferrochelatase (EC 4.99.1.9). Genes: hemH (BC008_03775, A0A0V7ZY21)
  heme b + 2 H(+) = protoporphyrin IX + Fe(2+) [RHEA:22584]
  Fe-coproporphyrin III + 2 H(+) = coproporphyrin III + Fe(2+) [RHEA:49572]

Not placed at a step:
Member: coproporphyrin ferrochelatase (EC 4.99.1.9). Genes: BC008_08130 (A0A0V7ZCF2)
  Fe-coproporphyrin III + 2 H(+) = coproporphyrin III + Fe(2+) [RHEA:49572]

Pathway: protoheme biosynthesis (porphyrin-containing compound metabolism) in Mastigocoleus testarum BC008.
